# Peinf101Scf01262g06014 targets

Organism: Petunia inflata
Source: PlantRegMap
Method: promoter scan with the factor's binding motif, no further support

Genes with the motif in their promoter (727):
Peinf101Scf01775g02040, Peinf101Scf00342g02014, Peinf101Scf00085t07001, Peinf101Scf07353g00024, Peinf101Scf00439g04012, Peinf101Scf00172g06008, Peinf101Scf01633g09030, Peinf101Scf01793g01003, Peinf101Scf01348g01022, Peinf101Scf00557g00014, Peinf101Scf00423g12007, Peinf101Scf00073g12004, Peinf101Scf00197g11012, Peinf101Scf00234g13010, Peinf101Scf00001g17025, Peinf101Scf00022g01018, Peinf101Scf00650g00011, Peinf101Scf04356g00026, Peinf101Scf00001g02027, Peinf101Scf01436g03025, Peinf101Scf01166g07003, Peinf101Scf05592g00005, Peinf101Scf00482g06040, Peinf101Scf01889g03046, Peinf101Scf00185t05001,
Peinf101Scf01097g05019, Peinf101Scf00820g00032, Peinf101Scf00338g05005, Peinf101Scf00954g03003, Peinf101Scf00575g02016, Peinf101Scf00906g05001, Peinf101Scf00792g03013, Peinf101Scf00295g06014, Peinf101Scf00692g02009, Peinf101Scf02361g01020, Peinf101Scf01889g07049, Peinf101Scf00347g12002, Peinf101Scf00386g00009, Peinf101Scf00734g12031, Peinf101Scf00641g01028, Peinf101Scf00182g02010, Peinf101Scf00219g00014, Peinf101Scf02141g00036, Peinf101Scf03171g04045, Peinf101Scf01350g00007, Peinf101Scf03071g00016, Peinf101Scf00413g10002, Peinf101Scf00614g00014, Peinf101Scf00728g05035, Peinf101Scf05352g00008,
Peinf101Scf00914g07060, Peinf101Scf02470g00016, Peinf101Scf02481g00049, Peinf101Scf01234g01004, Peinf101Scf02382g02043, Peinf101Scf00192g08013, Peinf101Scf00303g03016, Peinf101Scf02770g01014, Peinf101Scf00330g10035, Peinf101Scf05577g00048, Peinf101Scf04294g00010, Peinf101Scf00600g00018, Peinf101Scf02168g01007, Peinf101Scf01110g03014, Peinf101Scf00395g04019, Peinf101Scf02707g00022, Peinf101Scf02701g01018, Peinf101Scf00146g07024, Peinf101Scf00482g07025, Peinf101Scf00796g01028, Peinf101Scf00753g15009, Peinf101Scf00371g03010, Peinf101Scf06396g00015, Peinf101Scf00493g00041, Peinf101Scf03844g00008,
Peinf101Scf00166g15007, Peinf101Scf00132g10009, Peinf101Scf00251g20013, Peinf101Scf00832g04016, Peinf101Scf02502g02031, Peinf101Scf00150g08010, Peinf101Scf01329g00019, Peinf101Scf00197g20006, Peinf101Scf04403g01009, Peinf101Scf04218g01020, Peinf101Scf01642g01022, Peinf101Scf02039g00005, Peinf101Scf00791g09026, Peinf101Scf00615g00013, Peinf101Scf02142g00019, Peinf101Scf00039g26011, Peinf101Scf03438g00027, Peinf101Scf00193g17008, Peinf101Scf00873g00002, Peinf101Scf20185g00002, Peinf101Scf01142g05025, Peinf101Scf03917g00011, Peinf101Scf11273g00048, Peinf101Scf02251g01012, Peinf101Scf06611g00010,
Peinf101Scf00102g57001, Peinf101Ctg12852757g00001, Peinf101Scf00773g00017, Peinf101Scf00553g00021, Peinf101Scf02737g00014, Peinf101Scf00325g00004, Peinf101Scf03187g02032, Peinf101Scf00482g01003, Peinf101Scf01192g09055, Peinf101Scf01164g09007, Peinf101Scf00408g08018, Peinf101Scf00305g04012, Peinf101Scf01438g02014, Peinf101Scf00614g06025, Peinf101Scf00144g01013, Peinf101Scf00236g29001, Peinf101Scf00331g00003, Peinf101Scf00647g09010, Peinf101Scf00737g12003, Peinf101Scf01262g06018, Peinf101Scf02768g00025, Peinf101Scf02480g00010, Peinf101Scf00145g14009, Peinf101Scf01659g02007, Peinf101Ctg11955250g00001,
Peinf101Scf00665g19035, Peinf101Scf00920g02005, Peinf101Scf02318g10034, Peinf101Scf00146g11020, Peinf101Ctg13741687g00001, Peinf101Scf00876g03010, Peinf101Scf00277g15010, Peinf101Scf00476g09005, Peinf101Scf00208g00014, Peinf101Ctg13641067g00003, Peinf101Scf00120g10005, Peinf101Scf02707g00012, Peinf101Ctg13397682g00001, Peinf101Scf00261g10004, Peinf101Scf00487g09023, Peinf101Scf05875g00008, Peinf101Scf02093g04013, Peinf101Scf00073g12018, Peinf101Scf00642g01008, Peinf101Scf00506g11022, Peinf101Scf01142g03008, Peinf101Scf04103g00075, Peinf101Scf01822g03016, Peinf101Scf03307g00032, Peinf101Scf00049g15002,
Peinf101Scf00404g00034, Peinf101Scf00792g06027, Peinf101Scf00303g14010, Peinf101Scf00415g15021, Peinf101Scf00743g08004, Peinf101Scf00249g10017, Peinf101Scf00386g07016, Peinf101Scf02757g01035, Peinf101Scf03661g00016, Peinf101Scf01292g05007, Peinf101Scf03278g00023, Peinf101Scf01072g00015, Peinf101Scf00011g03016, Peinf101Scf00540g07022, Peinf101Scf09010g00015, Peinf101Scf01192g01028, Peinf101Scf00030g04018, Peinf101Scf00370g04005, Peinf101Scf02312g04061, Peinf101Scf00070g14020, Peinf101Scf00408g16010, Peinf101Scf00665g17015, Peinf101Scf01142g10053, Peinf101Scf01982g05016, Peinf101Scf00170g06023,
Peinf101Scf00150g07009, Peinf101Scf02695g02046, Peinf101Scf00918g02006, Peinf101Scf01858g00012, Peinf101Scf00973g01014, Peinf101Scf03555g01009, Peinf101Scf01720g04002, Peinf101Scf01786g05025, Peinf101Scf01452g17015, Peinf101Scf00170g05014, Peinf101Scf00772g10017, Peinf101Scf00476g05019, Peinf101Scf01317g08004, Peinf101Scf00906g10018, Peinf101Scf01648g06004, Peinf101Scf00256g10005, Peinf101Scf00357g10014, Peinf101Scf01844g09035, Peinf101Scf00911g06001, Peinf101Scf00791g03023, Peinf101Scf01180g08017, Peinf101Scf00650g15004, Peinf101Scf01142g03030, Peinf101Scf02337g00005, Peinf101Scf00946g04003,
Peinf101Scf00791g01019, Peinf101Scf00444g19019, Peinf101Scf00442t06001, Peinf101Scf00408g04003, Peinf101Scf00265g05024, Peinf101Scf00256g02025, Peinf101Scf00889g11011, Peinf101Scf01832g00006, Peinf101Scf00427g04019, Peinf101Scf01938g04022, Peinf101Scf00868g00010, Peinf101Scf02627g00008, Peinf101Scf00719g01001, Peinf101Scf00386g03008, Peinf101Scf00569g09013, Peinf101Scf00978g00008, Peinf101Scf00251g17018, Peinf101Scf00281g01013, Peinf101Scf08176g00018, Peinf101Scf00887g03015, Peinf101Scf01142g01029, Peinf101Scf01416g01037, Peinf101Scf01100g00008, Peinf101Scf02395g01018, Peinf101Scf01154g03030,
Peinf101Scf02138g03032, Peinf101Scf01262t06001, Peinf101Scf00992g01003, Peinf101Scf00876g13003, Peinf101Scf01285g02013, Peinf101Scf03443g01033, Peinf101Ctg13495778g00001, Peinf101Scf01632g03026, Peinf101Scf00195g11001, Peinf101Scf00175g11020, Peinf101Scf00665g13017, Peinf101Scf00179g07010, Peinf101Scf00652g06014, Peinf101Scf00049g00020, Peinf101Scf00405g09007, Peinf101Scf01738g07016, Peinf101Scf00614g03016, Peinf101Scf00962g16024, Peinf101Scf03538g01019, Peinf101Scf00652g09011, Peinf101Scf00782g10041, Peinf101Scf02522g00029, Peinf101Scf00567t06001, Peinf101Scf01961g00032, Peinf101Scf01850g00016,
Peinf101Scf00423g06004, Peinf101Scf00101g04030, Peinf101Scf00717g00005, Peinf101Scf00439g07009, Peinf101Scf03074g00065, Peinf101Scf00445g02019, Peinf101Scf01452g02022, Peinf101Scf00736g04017, Peinf101Scf01171g00010, Peinf101Scf01057g04016, Peinf101Ctg13109472g00002, Peinf101Scf01247g00004, Peinf101Scf02318g09030, Peinf101Scf01071g01022, Peinf101Scf04863g00017, Peinf101Scf01353g02047, Peinf101Scf00500g18005, Peinf101Scf00311g04016, Peinf101Scf00461g02025, Peinf101Scf00791g10027, Peinf101Scf01556g01038, Peinf101Scf00809g05021, Peinf101Scf02148g01012, Peinf101Scf02687g00034, Peinf101Scf00896g05008,
Peinf101Scf00418g07002, Peinf101Scf01317g06019, Peinf101Scf01768g00035, Peinf101Scf01163g01014, Peinf101Scf02980g00010, Peinf101Scf00085g07013, Peinf101Scf00049g10030, Peinf101Scf00055g06012, Peinf101Scf03744g00009, Peinf101Scf00056g19004, Peinf101Scf00159t10001, Peinf101Scf00713g13022, Peinf101Scf01642g02002, Peinf101Scf00653g02004, Peinf101Scf01538g00009, Peinf101Scf00039g01006, Peinf101Scf02318g04022, Peinf101Scf01670g00016, Peinf101Scf01776g01011, Peinf101Scf00445g10023, Peinf101Scf00317g04026, Peinf101Scf00044g16002, Peinf101Scf01933g04011, Peinf101Scf00688g11019, Peinf101Scf00889g16028,
Peinf101Scf01262g08014, Peinf101Scf00197g24013, Peinf101Scf02332g04011, Peinf101Scf00150g10004, Peinf101Scf04006t00001, Peinf101Scf00959g02027, Peinf101Scf01751g01014, Peinf101Scf00633g07029, Peinf101Scf00554g03013, Peinf101Scf00237g01006, Peinf101Scf00336g20013, Peinf101Scf00821g00012, Peinf101Scf00998g00006, Peinf101Scf04369g00020, Peinf101Scf00789g04023, Peinf101Scf01142g07029, Peinf101Scf00051g05028, Peinf101Scf00791g08033, Peinf101Scf00121g02006, Peinf101Scf00468g09014, Peinf101Scf00487g02002, Peinf101Scf03731g00033, Peinf101Scf01740g06016, Peinf101Scf00047g04037, Peinf101Scf00339g05006,
Peinf101Scf00889g18021, Peinf101Scf03734g00005, Peinf101Scf01862g04007, Peinf101Scf00559g04004, Peinf101Scf02093g03016, Peinf101Scf03151g00009, Peinf101Scf00150g09005, Peinf101Scf00359g05021, Peinf101Scf00146g17039, Peinf101Scf01192g06034, Peinf101Scf00665g25054, Peinf101Scf02637g00007, Peinf101Scf00434g06023, Peinf101Scf02312g01036, Peinf101Scf08825g00006, Peinf101Scf00264g04030, Peinf101Scf01192g07025, Peinf101Scf02092g00021, Peinf101Scf01093g10009, Peinf101Scf01605g01023, Peinf101Scf00255g10036, Peinf101Scf00650g24033, Peinf101Scf00039g13004, Peinf101Scf05621g00005, Peinf101Scf00019g10004,
Peinf101Scf00384g07037, Peinf101Scf00847g01006, Peinf101Scf02475g00014, Peinf101Scf02242g02035, Peinf101Scf00102g16023, Peinf101Scf00191g33010, Peinf101Scf01006g00016, Peinf101Scf01205g03028, Peinf101Scf00665g19001, Peinf101Scf00705g01009, Peinf101Scf00482g03039, Peinf101Scf00822g02002, Peinf101Scf04545g00009, Peinf101Scf02160g05050, Peinf101Scf00400g05013, Peinf101Scf02008g03008, Peinf101Scf00019g02023, Peinf101Scf01833g01006, Peinf101Scf00652g10017, Peinf101Scf00829t00002, Peinf101Scf00091t15007, Peinf101Scf12268g00001, Peinf101Scf00811g00047, Peinf101Scf00600g03002, Peinf101Scf05968g00004,
Peinf101Scf00148g00021, Peinf101Scf01857g01001, Peinf101Scf01389g02003, Peinf101Scf02710g00015, Peinf101Scf00255g10023, Peinf101Scf00962g22044, Peinf101Scf00382g17001, Peinf101Scf00641g00011, Peinf101Scf04025g00033, Peinf101Scf00073g04027, Peinf101Scf02382g02042, Peinf101Scf00930g00003, Peinf101Scf00221g16009, Peinf101Scf00692g16008, Peinf101Scf00413g09031, Peinf101Ctg13422156g00003, Peinf101Scf01913g00013, Peinf101Scf00461g06001, Peinf101Scf05157g00017, Peinf101Scf00251g21015, Peinf101Scf00001g26004, Peinf101Scf01676g00022, Peinf101Scf00174g02012, Peinf101Scf01063g08004, Peinf101Scf01633g11042,
Peinf101Scf07326g00003, Peinf101Scf00362g09016, Peinf101Scf04259g00012, Peinf101Scf02089g02033, Peinf101Scf03422g00026, Peinf101Scf01265g00014, Peinf101Scf00688g11018, Peinf101Scf00876g12005, Peinf101Scf00840g02006, Peinf101Scf00468g09010, Peinf101Scf01776g01002, Peinf101Scf04680g00010, Peinf101Scf00436g02024, Peinf101Scf01037g00012, Peinf101Scf02217g00002, Peinf101Scf01186g07035, Peinf101Scf01633g04033, Peinf101Scf00457g24006, Peinf101Scf01604g00016, Peinf101Scf00076g04016, Peinf101Scf00212g00016, Peinf101Scf00386g00006, Peinf101Scf02048g00003, Peinf101Scf00824g01008, Peinf101Scf01200g09019,
Peinf101Scf01035g02024, Peinf101Scf00504g05016, Peinf101Scf00007g05013, Peinf101Scf00567g00016, Peinf101Scf02918g01043, Peinf101Scf00049g06004, Peinf101Scf00650g26027, Peinf101Scf00545g06017, Peinf101Scf00146g15057, Peinf101Scf00578g01004, Peinf101Scf01329g00018, Peinf101Scf02653g00002, Peinf101Scf00782g03042, Peinf101Scf00255g11004, Peinf101Scf01126g02028, Peinf101Scf01093g07008, Peinf101Scf00457g28014, Peinf101Scf00211g03005, Peinf101Scf00939g02015, Peinf101Scf01226g00006, Peinf101Scf03456g00016, Peinf101Scf01964g01039, Peinf101Scf00036g12012, Peinf101Scf00634g10019, Peinf101Scf01163g03022,
Peinf101Scf00050g00006, Peinf101Scf00645g04003, Peinf101Scf00044g02014, Peinf101Scf01725g00033, Peinf101Scf02872g01031, Peinf101Scf00121g11016, Peinf101Scf02728g00032, Peinf101Scf02382g06036, Peinf101Scf00094g04010, Peinf101Scf00244g07022, Peinf101Scf00680g00013, Peinf101Scf02661g01011, Peinf101Scf03896g00005, Peinf101Scf01271g04030, Peinf101Scf00001g22029, Peinf101Scf00043g04023, Peinf101Scf01026g01009, Peinf101Scf01985g01002, Peinf101Scf09523g00004, Peinf101Scf01941t00001, Peinf101Scf01292g03026, Peinf101Scf01436g07025, Peinf101Scf00974g02015, Peinf101Scf00122g03027, Peinf101Scf00909g02001,
Peinf101Scf00310g05012, Peinf101Scf02365g00045, Peinf101Scf00026g02007, Peinf101Scf00661g02033, Peinf101Scf01134g03002, Peinf101Scf01741g05005, Peinf101Scf00061g02026, Peinf101Scf00914g05028, Peinf101Scf00753g15018, Peinf101Scf02764g00028, Peinf101Scf01820g01005, Peinf101Scf02141g00028, Peinf101Scf01633g09044, Peinf101Scf00792g05034, Peinf101Scf01520t00001, Peinf101Scf03679g05064, Peinf101Scf00439g05016, Peinf101Scf03045g00021, Peinf101Scf01063g11026, Peinf101Scf00361g04011, Peinf101Scf03683g01005, Peinf101Scf00723g06018, Peinf101Scf02135g00004, Peinf101Scf01836t06001, Peinf101Scf00152g02017,
Peinf101Scf02279g03024, Peinf101Scf00665g19029, Peinf101Scf01057g03027, Peinf101Scf01499g00022, Peinf101Scf04017g01077, Peinf101Scf00525g01001, Peinf101Scf01192g06009, Peinf101Scf00091g27011, Peinf101Scf10936g00002, Peinf101Scf00174g08003, Peinf101Scf00470g03011, Peinf101Scf00822g01018, Peinf101Scf00888g01018, Peinf101Scf01482g01026, Peinf101Scf00160g17008, Peinf101Scf01632g03027, Peinf101Scf00028g01013, Peinf101Scf00967g03002, Peinf101Scf02215g01012, Peinf101Scf00453g01011, Peinf101Scf01203t16001, Peinf101Scf00317g00013, Peinf101Scf03430g00008, Peinf101Scf04017g01060, Peinf101Scf00655g11002,
Peinf101Scf02757g03074, Peinf101Scf01326g04019, Peinf101Scf02008g02036, Peinf101Scf00318g14007, Peinf101Scf00791g13046, Peinf101Scf05015g00022, Peinf101Scf00310g00006, Peinf101Scf01844g00011, Peinf101Scf00908g00001, Peinf101Scf03235g00001, Peinf101Scf02920g01027, Peinf101Scf00645t03001, Peinf101Scf01208g03006, Peinf101Scf02312g01041, Peinf101Scf00229g17010, Peinf101Scf03171g04018, Peinf101Scf02178g00005, Peinf101Scf03570g00012, Peinf101Scf01218g01016, Peinf101Scf00197g26013, Peinf101Scf00357g00014, Peinf101Scf02450g00001, Peinf101Scf01043g07003, Peinf101Scf00461g10018, Peinf101Scf00044g05013,
Peinf101Scf00480g11015, Peinf101Scf01468g01018, Peinf101Scf00175t00001, Peinf101Scf01077g13005, Peinf101Scf01327g01005, Peinf101Scf01155g04021, Peinf101Scf00871g07026, Peinf101Scf07361g00027, Peinf101Scf00068g04022, Peinf101Scf01380g03015, Peinf101Scf00254g04004, Peinf101Scf00713g05020, Peinf101Scf02160g05054, Peinf101Scf00694g01014, Peinf101Scf01107g00001, Peinf101Scf02774g01024, Peinf101Scf00269g01010, Peinf101Scf00668g03016, Peinf101Scf00133g01014, Peinf101Scf00791g00022, Peinf101Scf02093g03019, Peinf101Scf01205g03029, Peinf101Scf00191g08012, Peinf101Scf01180g03006, Peinf101Scf02382g01006,
Peinf101Scf01142g10009, Peinf101Scf00060g01011, Peinf101Scf00152g12002, Peinf101Scf00594g00001, Peinf101Scf00578g02001, Peinf101Scf00237g00015, Peinf101Scf00121g09007, Peinf101Scf01292g06014, Peinf101Scf01557t00001, Peinf101Scf00442g02028, Peinf101Scf00536g15023, Peinf101Scf00067g03008, Peinf101Scf01008g03023, Peinf101Scf01556g08042, Peinf101Scf01466g00015, Peinf101Scf01115g01007, Peinf101Scf00408g00025, Peinf101Scf00120g15004, Peinf101Scf00231g09013, Peinf101Scf00650g20040, Peinf101Scf00871g02012, Peinf101Scf03171g03016, Peinf101Scf00255g05036, Peinf101Scf00565g10014, Peinf101Scf00614g10018,
Peinf101Scf00359g01036, Peinf101Scf00967g03012, Peinf101Scf01733g00012, Peinf101Scf02382g07040, Peinf101Scf02496g00005, Peinf101Scf02635t02001, Peinf101Scf00039g13005, Peinf101Scf01201g01016, Peinf101Scf00284g03022, Peinf101Scf01174g00009, Peinf101Scf02089g02026, Peinf101Scf00007g05014, Peinf101Scf10469g00003, Peinf101Scf02107g00020, Peinf101Scf02326g01026, Peinf101Scf00721g04021, Peinf101Scf00590g36005, Peinf101Scf01198g00028, Peinf101Scf00567t06002, Peinf101Scf00107g08022, Peinf101Scf01518g00019, Peinf101Scf01292g03027, Peinf101Scf00094g06011, Peinf101Scf11384t00001, Peinf101Scf02457g00020,
Peinf101Scf02582g00023, Peinf101Scf00882g02017, Peinf101Scf00229g02029, Peinf101Scf00471g11020, Peinf101Scf00923g00005, Peinf101Scf00594g14032, Peinf101Scf00142g12006, Peinf101Scf00664g10026, Peinf101Scf01848g00023, Peinf101Scf01786g09043, Peinf101Scf00500g06037, Peinf101Scf01416g05005, Peinf101Scf00887g05029, Peinf101Scf00337g02006, Peinf101Scf00170g05008, Peinf101Scf00022g03027, Peinf101Scf03399g00014, Peinf101Scf00517g00018, Peinf101Scf00652g00017, Peinf101Scf01393g06002, Peinf101Scf03539g00035, Peinf101Scf02382g05059, Peinf101Ctg13419992g00002, Peinf101Scf00198g04018, Peinf101Scf00577g09011,
Peinf101Scf00248g01033, Peinf101Scf00368g03013, Peinf101Scf00229g12020, Peinf101Scf01142g05048, Peinf101Scf00175g12010, Peinf101Scf01452g00005, Peinf101Scf00977g00010, Peinf101Scf01528g01003, Peinf101Scf00925g06022, Peinf101Scf02877g00033, Peinf101Scf01170g00004, Peinf101Scf00458g00006, Peinf101Scf00774g07010, Peinf101Scf02516g00002, Peinf101Scf01436g02012, Peinf101Scf00930g14007, Peinf101Scf00992g01015, Peinf101Scf00969g04016, Peinf101Scf00138g04035, Peinf101Scf01402g01023, Peinf101Scf00861g03019, Peinf101Scf00234g09010, Peinf101Scf02918g01029, Peinf101Scf00056g18034, Peinf101Scf00584g00011,
Peinf101Scf00947g07009, Peinf101Scf00146g12026, Peinf101Scf16896g00002, Peinf101Scf00545g04019, Peinf101Scf00049g00006, Peinf101Scf01466g01006, Peinf101Scf00300g11006, Peinf101Scf01353g02016, Peinf101Ctg13710931g00001, Peinf101Scf00175g11019, Peinf101Scf00337g03023, Peinf101Scf01271g01031, Peinf101Scf00665g08031, Peinf101Scf00677g11007, Peinf101Scf00633g07043, Peinf101Scf00192g05006, Peinf101Scf00386g05006, Peinf101Scf02272g00034, Peinf101Scf01556g07016, Peinf101Scf02695g01003, Peinf101Scf00796t01001, Peinf101Scf00102g40002, Peinf101Scf02008g03001, Peinf101Scf01786t05001, Peinf101Scf01853g05008,
Peinf101Scf00734g06006, Peinf101Scf00478g10014, Peinf101Scf00670t09001, Peinf101Scf00241g03004, Peinf101Scf00738g02025, Peinf101Scf00540g08013, Peinf101Scf05638g00010, Peinf101Scf00559g19012, Peinf101Scf11679g00004, Peinf101Scf19551g00004, Peinf101Scf03171g00030, Peinf101Scf03679g00020, Peinf101Scf00990g02032, Peinf101Scf11821g00014, Peinf101Ctg13815735g00009, Peinf101Scf00022g05053, Peinf101Scf00487g16023, Peinf101Scf00590g13006, Peinf101Scf00478g09010, Peinf101Scf00205g07016, Peinf101Scf01530g01006, Peinf101Scf00013t00001, Peinf101Scf00500g03003, Peinf101Scf00567g04005, Peinf101Scf03029g01024,
Peinf101Scf01018g00011, Peinf101Scf01633g11008
